Galactose metabolism in Vibrio mimicus

Class: Carbohydrate metabolism. Proteins placed by automatic annotation (unreviewed entries).

Member: galactokinase (EC 2.7.1.6). Genes: galK (AL544_007030, A0A2J9UWF2)
  alpha-D-galactose + ATP = alpha-D-galactose 1-phosphate + ADP + H(+) [RHEA:13553]
Member: UDP-glucose--hexose-1-phosphate uridylyltransferase (EC 2.7.7.12). Genes: AL544_007035 (A0A2J9UWE1), AL544_001740 (A0A2J9VIW4)
  alpha-D-galactose 1-phosphate + UDP-alpha-D-glucose = alpha-D-glucose 1-phosphate + UDP-alpha-D-galactose [RHEA:13989]
Member: UDP-glucose 4-epimerase (EC 5.1.3.2). Genes: galE (AL544_005010, A0A2J9VKM5)
  UDP-alpha-D-glucose = UDP-alpha-D-galactose [RHEA:22168]
